LPS lipid A biosynthesis in Sagittula stellata E-37

Class: Bacterial outer membrane biogenesis. Proteins placed by automatic annotation (unreviewed entries).

Member: UDP-N-acetylglucosamine diphosphorylase (EC 2.7.7.23); glucosamine-1-phosphate N-acetyltransferase (EC 2.3.1.157). Genes: glmU (SSE37_03610, A3K1A2)
  N-acetyl-alpha-D-glucosamine 1-phosphate + UTP + H(+) = UDP-N-acetyl-alpha-D-glucosamine + diphosphate [RHEA:13509]
  alpha-D-glucosamine 1-phosphate + acetyl-CoA = N-acetyl-alpha-D-glucosamine 1-phosphate + CoA + H(+) [RHEA:13725]
Member: UDP-3-O-(3-hydroxymyristoyl)glucosamine N-acyltransferase (EC 2.3.1.191). Genes: lpxD (SSE37_04290, A3K1N8)
  a UDP-3-O-[(3R)-3-hydroxyacyl]-alpha-D-glucosamine + a (3R)-hydroxyacyl-[ACP] = a UDP-2-N,3-O-bis[(3R)-3-hydroxyacyl]-alpha-D-glucosamine + holo-[ACP] + H(+) [RHEA:53836]
